One subsystem of AGORA2 Alloscardovia omnicolens F0580, a genome-scale metabolic model of Alloscardovia omnicolens F0580, version 2.01: 9 reactions and 9 genes.

1. 3-deoxy-D-arabino-heptulosonate 7-phosphate synthetase, EC 4.1.2.15
   D-Erythrose 4-phosphate + Water + Phosphoenolpyruvate -> 2-Dehydro-3-deoxy-D-arabino-heptonate 7-phosphate + hydrogenphosphate  (cytosol)
   Genes: unknown gene and (HMPREF9244_RS07175 or HMPREF9244_RS07170) and unknown gene

2. 3-dehydroquinate synthase, EC 4.2.3.4
   2-Dehydro-3-deoxy-D-arabino-heptonate 7-phosphate -> 3-Dehydroquinate + hydrogenphosphate  (cytosol)
   Genes: HMPREF9244_RS05280

3. 3-dehydroquinate dehydratase, irreversible, EC 4.2.1.10
   3-Dehydroquinate -> 3-Dehydroshikimate + Water  (cytosol)
   Genes: HMPREF9244_RS05285

4. shikimate dehydrogenase, EC 1.1.1.25
   3-Dehydroshikimate + proton + Nicotinamide adenine dinucleotide phosphate - reduced <-> Nicotinamide adenine dinucleotide phosphate + Shikimate  (cytosol)
   Genes: HMPREF9244_RS05560

5. shikimate kinase, EC 2.7.1.71
   ATP + Shikimate -> ADP + proton + Shikimate 5-phosphate  (cytosol)
   Genes: HMPREF9244_RS05280

6. 3-phosphoshikimate 1-carboxyvinyltransferase, EC 2.5.1.19
   Phosphoenolpyruvate + Shikimate 5-phosphate <-> 5-O-(1-Carboxyvinyl)-3-phosphoshikimate + hydrogenphosphate  (cytosol)
   Genes: HMPREF9244_RS06160

7. chorismate synthase, EC 4.2.3.5
   5-O-(1-Carboxyvinyl)-3-phosphoshikimate -> chorismate + hydrogenphosphate  (cytosol)
   Genes: HMPREF9244_RS05275

8. Phenylalanine Transaminase, EC 2.6.1.1, 2.6.1.42, 2.6.1.5, 2.6.1.57, 2.6.1.58, 2.6.1.9
   2-Oxoglutarate + L-phenylalanine <-> L-glutamate + keto-phenylpyruvate  (cytosol)
   Genes: HMPREF9244_RS04470 and unknown gene

9. prephenate dehydratase, EC 4.2.1.51
   proton + Prephenate -> Carbon dioxide + Water + keto-phenylpyruvate  (cytosol)
   Genes: HMPREF9244_RS04925

Subsystem: Phenylalanine metabolism